Organism: Streptomyces phaeolivaceus. Proteins placed by automatic annotation (unreviewed entries).

Sub-pathway: 5-aminolevulinate from L-glutamyl-tRNA(Glu)
Step 2 of 2: glutamate-1-semialdehyde 2,1-aminomutase (EC 5.4.3.8). Genes: hemL (F9278_29705, A0A5P8K8R4)
  (S)-4-amino-5-oxopentanoate = 5-aminolevulinate [RHEA:14265]

Sub-pathway: coproporphyrinogen-III from 5-aminolevulinate
Step 1 of 4: porphobilinogen synthase (EC 4.2.1.24). Genes: hemB (F9278_29485, A0A5P8K918)
  2 5-aminolevulinate = porphobilinogen + 2 H2O + H(+) [RHEA:24064]
Step 4 of 4: uroporphyrinogen decarboxylase (EC 4.1.1.37). Genes: hemE (F9278_37655, A0A5P8KCU3)
  uroporphyrinogen III + 4 H(+) = coproporphyrinogen III + 4 CO2 [RHEA:19865]

Pathway: protoporphyrin-IX biosynthesis (porphyrin-containing compound metabolism) in Streptomyces phaeolivaceus.
